Glycosylphosphatidylinositol-anchor biosynthesis in Equus asinus

Class: Glycolipid biosynthesis. Proteins placed by automatic annotation (unreviewed entries).

Member: phosphatidylinositol N-acetylglucosaminyltransferase (EC 2.4.1.198). Genes: PIGA (A0A8C4KXD6)
  a 1,2-diacyl-sn-glycero-3-phospho-(1D-myo-inositol) + UDP-N-acetyl-alpha-D-glucosamine = a 6-(N-acetyl-alpha-D-glucosaminyl)-1-(1,2-diacyl-sn-glycero-3-phospho)-1D-myo-inositol + UDP + H(+) [RHEA:14789]
Other members. Genes: PIGN (A0A8C4KYC1), PIGM (A0A8C4L4Q1), PIGX (A0A8C4LD71), PIGU (A0A8C4LFG8), PIGH (A0A8C4LKG8), PIGS (A0A8C4LQ37), PIGO (A0A8C4MB61), PIGG (A0A8C4MXU1), PIGW (A0A8C4PGA2), PIGF (A0A8C4PGV2), PIGV (A0A8C4PKR1), PIGK (A0A8C4PRG3)
